L-proline biosynthesis in Salimicrobium jeotgali

Class: Amino-acid biosynthesis. Proteins placed by automatic annotation (unreviewed entries).

Sub-pathway: L-glutamate 5-semialdehyde from L-ornithine
Step 1 of 1: ornithine aminotransferase (EC 2.6.1.13). Genes: rocD (MJ3_07793, K2FL29)
  a 2-oxocarboxylate + L-ornithine = L-glutamate 5-semialdehyde + an L-alpha-amino acid [RHEA:13877]

Sub-pathway: L-proline from L-glutamate 5-semialdehyde
Step 1 of 1: pyrroline-5-carboxylate reductase (EC 1.5.1.2). Genes: proC (MJ3_12365, K2G8C4)
  L-proline + NAD(+) = (S)-1-pyrroline-5-carboxylate + NADH + 2 H(+) [RHEA:14105]
  L-proline + NADP(+) = (S)-1-pyrroline-5-carboxylate + NADPH + 2 H(+) [RHEA:14109]
